Organism: Psychromonas ingrahamii 37, genome GCF_000015285.1 (Gammaproteobacteria); 2 of 4 orthologous groups of one pathway present.

- FhaC, Two-partner (type Vb) secretion system  protein, HlyB/FhaC/ShlB/HecB family (COG2831): PING_RS12345 (WP_011770689.1, 569 aa)
- TamB, Autotransporter translocation and assembly protein TamB (COG2911): PING_RS09950 (WP_011770246.1, 1328 aa)
Not found in this genome: Hia (COG5295), EstA (COG5571)

Pathway or system: Type V secretion system.
